Toluene degradation - Shewanella xiamenensis
KEGG pathway sxm00623
Organism: Shewanella xiamenensis (Prokaryotes > Bacteria > other Gammaproteobacteria > Shewanella)
The steps and any description are KEGG's general ones. This genome's genes are matched to them by orthology.
Class: Metabolism > Xenobiotics biodegradation and metabolism

[Reactions]
  3-Chloro-2-methyldienelactone => 3-Chloro-2-methylmaleylacetate. 3-Chloro-2-methyldienelactone + H2O <=> 3-Chloro-2-methylmaleylacetate (R09220, EC 3.1.1.45). Catalysed by carboxymethylenebutenolidase: MKD32_16510.
  2-Chloro-5-methyl-cis-dienelactone => 2-Chloro-5-methylmaleylacetate. 2-Chloro-5-methyl-cis-dienelactone + H2O <=> 2-Chloro-5-methylmaleylacetate (R09222, EC 3.1.1.45). Catalysed by carboxymethylenebutenolidase: MKD32_16510.
